Aminoacyl-tRNA synthetases in Thioclava nitratireducens 25B10 4

Genome GCF_001940525.2 (Alphaproteobacteria); 22 of 26 orthologous groups present.

- AlaS, Alanyl-tRNA synthetase (COG0013; EC 6.1.1.7): BMG03_RS10345 (WP_075776495.1, 884 aa)
- ArgS, Arginyl-tRNA synthetase (COG0018; EC 6.1.1.19): BMG03_RS13345 (WP_075775500.1, 581 aa)
- AspS, Aspartyl-tRNA synthetase (COG0173; EC 6.1.1.12): BMG03_RS16215 (WP_075774123.1, 592 aa)
- CysS, Cysteinyl-tRNA synthetase (COG0215; EC 6.1.1.16): BMG03_RS10355 (WP_075776493.1, 466 aa)
- GatA, Asp-tRNAAsn/Glu-tRNAGln amidotransferase A subunit or related amidase (COG0154; EC 6.3.5.7): BMG03_RS00585 (WP_075775379.1, 492 aa), BMG03_RS04545 (WP_077701110.1, 134 aa), BMG03_RS04620 (WP_075777417.1, 420 aa), BMG03_RS18435 (WP_075776837.1, 438 aa)
- GatB, Asp-tRNAAsn/Glu-tRNAGln amidotransferase B subunit (COG0064): BMG03_RS13375 (WP_075775506.1, 505 aa)
- GatC, Asp-tRNAAsn/Glu-tRNAGln amidotransferase C subunit (COG0721): BMG03_RS00590 (WP_075775378.1, 95 aa)
- GlyS, Glycyl-tRNA synthetase beta subunit (COG0751; EC 6.1.1.14): BMG03_RS15000 (WP_075776956.1, 697 aa)
- GlyQ, Glycyl-tRNA synthetase alpha subunit (COG0752; EC 6.1.1.14): BMG03_RS15010 (WP_075776958.1, 315 aa)
- HisS, Histidyl-tRNA synthetase (COG0124; EC 6.1.1.21): BMG03_RS15820 (WP_075774194.1, 500 aa)
- IleS, Isoleucyl-tRNA synthetase (COG0060; EC 6.1.1.5): BMG03_RS03450 (WP_075775873.1, 994 aa)
- LeuS, Leucyl-tRNA synthetase (COG0495; EC 6.1.1.4): BMG03_RS18615 (WP_075776806.1, 852 aa)
- LysS, Lysyl-tRNA synthetase (class I) (COG1384; EC 6.1.1.6): BMG03_RS16610 (WP_075774055.1, 548 aa)
- MetG, Methionyl-tRNA synthetase (COG0143; EC 6.1.1.10): BMG03_RS03050 (WP_075775803.1, 569 aa)
- PheS, Phenylalanyl-tRNA synthetase alpha subunit (COG0016; EC 6.1.1.20): BMG03_RS16930 (WP_075773994.1, 357 aa)
- PheT, Phenylalanyl-tRNA synthetase beta subunit (COG0072; EC 6.1.1.20): BMG03_RS16910 (WP_075773998.1, 802 aa)
- ProS, Prolyl-tRNA synthetase (COG0442; EC 6.1.1.15): BMG03_RS13450 (WP_075775521.1, 445 aa)
- SerS, Seryl-tRNA synthetase (COG0172; EC 6.1.1.11): BMG03_RS07360 (WP_075776060.1, 429 aa)
- TrpS, Tryptophanyl-tRNA synthetase (COG0180; EC 6.1.1.2): BMG03_RS16355 (WP_075774098.1, 346 aa), BMG03_RS21015 (WP_233243227.1, 90 aa)
- TyrS, Tyrosyl-tRNA synthetase (COG0162; EC 6.1.1.1): BMG03_RS09710 (WP_075776604.1, 415 aa)
- ThrS, Threonyl-tRNA synthetase (COG0441; EC 6.1.1.3): BMG03_RS13420 (WP_075775515.1, 649 aa)
- ValS, Valyl-tRNA synthetase (COG0525; EC 6.1.1.9): BMG03_RS17590 (WP_075773881.1, 1039 aa)
Not found in this genome: AsnS (COG0017), GRS1 (COG0423), LysU (COG1190), SepRS (COG2024)
